Organism: Capsella grandiflora
Source: CgrandifloraCyc enzyme list, placed on PMN pathways by enzyme name (computationally predicted pathway/genome database)

Steps:
1. UDP-α-D-galactose + myo-inositol => H+ + galactinol + UDP (EC 2.4.1.123)
   no enzyme is linked to this step in the database
2. galactinol + sucrose => myo-inositol + raffinose (EC 2.4.1.82)
   enzyme: raffinose synthase, encoded by Cagra.0179s0009, Cagra.0001s0005, Cagra.15017s0001, Cagra.0578s0081, Cagra.0334s0036
3. galactinol + raffinose => myo-inositol + stachyose (EC 2.4.1.67)
   no enzyme is linked to this step in the database

Genes (5): Cagra.0179s0009, Cagra.0001s0005, Cagra.15017s0001, Cagra.0578s0081, Cagra.0334s0036

The pathway described above is: stachyose biosynthesis

Identifier: PWY-5337
Synonyms: raffinose biosynthesis
Pathway class: Oligosaccharide Biosynthesis
Evidence in the reference record: experimental
References: PMID 10334866, 11115877, 11846875, 15474032

Summary (from the reference record of this pathway):
General Information: Stachyose and raffinose are two members of the so-called 'raffinose series' of sucrosyl oligosaccharides (also known as raffinose family oligosaccharides, RFOs). Sucrosyl oligosaccharides represent a large portion of primary oligosaccharides in plants (defined as oligosaccharides synthesized by the action of a glycosyl transferase that mediates the transfer of a glycopyranosyl residue to either the glucopyranosyl or fructofuranosyl moiety of sucrose. They are differentiated from secondary oligosaccharides which are generated by the hydrolysis of higher oligosaccharides, polysaccharides or heterosides. For review, see ). Members of the raffinose series occur at least in traces in each plant family; it is one of the most widespread sucrosyl oligosaccharide series in flowering plants and might even be ubiquitous (see for review). This series comprises raffinose, stachyose, verbascose,ajugose (see also ajugose biosynthesis I (galactinol-dependent)) as well as several other compounds with a higher degree of polymerization (DP; the highest is a nonasaccharide; none of these higher-DP oligosaccharides in the series have not yet been named). The sugars of this series consist of α1,6-linked chains of D-galactose attached to the 6-glucosyl position of sucrose. They are synthesized in leaves, roots and tubers. Raffinose is usually found in all parts of the plants including seeds, unless another sucrosyl oligosaccharide series prevails. Stachyose is often the main oligosaccharide in storage organs although variations occur between species. Functionally, these soluble carbohydrates are used for carbon transport and storage by the plant, although they have also been reported as possibly acting as protective agents during maturation of drying seeds and during cold stress [PMID 12223781, 11115899]. Sugars of this series have long been considered as undesirable non-digestible factors that promote flatulence. Recently, however, it has been suggested that they might have beneficial effects on the gut microflora. Moreover, they have been suggested for non-food applications (organ preservation) [PMID 11308150]. Enzymes of the pathway: The first step of the biosynthesis starts with the formation of the unusual galactosyl donor galactinol. The enzyme allowing the formation of this compound is galactinol synthase, which catalyzes the transfer of a galactosyl residue from UDP-galactose onto myo-inositol [UDP-galactose:myo-inositol (1-α-D) galactosyltransferase]. Several enzymes with this activity have been characterized and purified. The only known function of galactinol is in the biosynthesis of RFOs; it has therefore been postulated that galactinol synthase might be the committed and regulatory step for the synthesis of these compounds. The following step consists in the transfer of galactosyl units from galactinol to sucrose to form raffinose, the first RFO of the series. The enzyme catalyzing this reaction is known as raffinose synthase (galactinol:sucrose 6-galactosyltransferase). Stachyose is formed by the additional incorporation of a galactosyl unit to raffinose by a stachyose synthase (galactinol:raffinose 6-galactosyltransferase).
